Organism: Savagea serpentis. Proteins placed by automatic annotation (unreviewed entries).

Sub-pathway: (S)-dihydroorotate from bicarbonate
Step 1 of 3: carbamoyl-phosphate synthase (glutamine-hydrolyzing) (EC 6.3.5.5); glutaminase (EC 3.5.1.2). Genes: carA (IRY55_00800, A0A8J7KAW8)
  hydrogencarbonate + L-glutamine + 2 ATP + H2O = carbamoyl phosphate + L-glutamate + 2 ADP + phosphate + 2 H(+) [RHEA:18633]
  L-glutamine + H2O = L-glutamate + NH4(+) [RHEA:15889]
Step 1 of 3: carbamoyl-phosphate synthase (glutamine-hydrolyzing) (EC 6.3.5.5); carbamoyl-phosphate synthase (ammonia) (EC 6.3.4.16). Genes: carB (IRY55_00805, A0A8J7GJE0)
  hydrogencarbonate + L-glutamine + 2 ATP + H2O = carbamoyl phosphate + L-glutamate + 2 ADP + phosphate + 2 H(+) [RHEA:18633]
  hydrogencarbonate + NH4(+) + 2 ATP = carbamoyl phosphate + 2 ADP + phosphate + 2 H(+) [RHEA:18029]
Step 2 of 3: aspartate carbamoyltransferase (EC 2.1.3.2). Genes: pyrB (IRY55_00790, A0A8J7GHP7)
  carbamoyl phosphate + L-aspartate = N-carbamoyl-L-aspartate + phosphate + H(+) [RHEA:20013]
Step 3 of 3: dihydroorotase (EC 3.5.2.3). Genes: pyrC (IRY55_00795, A0A8J7GAM1)
  (S)-dihydroorotate + H2O = N-carbamoyl-L-aspartate + H(+) [RHEA:24296]

Sub-pathway: orotate from (S)-dihydroorotate (NAD(+) route)
Step 1 of 1: dihydroorotate dehydrogenase (NAD(+)) (EC 1.3.1.14). Genes: pyrD (IRY55_00815, A0A8J7G0E7)
  (S)-dihydroorotate + NAD(+) = orotate + NADH + H(+) [RHEA:13513]
  (S)-dihydroorotate + A = orotate + AH2 [RHEA:18073]

Sub-pathway: UMP from orotate
Step 1 of 2: orotate phosphoribosyltransferase (EC 2.4.2.10). Genes: pyrE (IRY55_00825, A0A8J7G2J5)
  orotidine 5'-phosphate + diphosphate = orotate + 5-phospho-alpha-D-ribose 1-diphosphate [RHEA:10380]
Step 2 of 2: orotidine-5'-phosphate decarboxylase (EC 4.1.1.23). Genes: pyrF (IRY55_00820, A0A8J7KDD1)
  orotidine 5'-phosphate + H(+) = UMP + CO2 [RHEA:11596]

Not placed at a step:
Other members. Genes: pyrK (IRY55_00810, A0A8J7KRU0)

Pathway: UMP biosynthesis via de novo pathway (pyrimidine metabolism) in Savagea serpentis.
